Organism: Triticum turgidum
Source: MapMan bin assignment (PLAZA 5.0)

Subgroup 1 (37):
TRITD5Av1G253110, TRITD7Bv1G148500, TRITD1Bv1G090930, TRITD2Av1G229210, TRITD1Av1G221580, TRITD1Bv1G135020, TRITD3Bv1G283140, TRITD6Bv1G090230, TRITD7Av1G196970, TRITD3Bv1G140210, TRITD3Av1G182020, TRITD4Av1G224400, TRITD5Bv1G006960, TRITD5Bv1G236800, TRITD4Av1G165310, TRITD6Bv1G090290, TRITD1Bv1G052150, TRITD3Av1G161720, TRITD1Bv1G219210, TRITD1Av1G039700, TRITD1Av1G198360, TRITD5Bv1G070350, TRITD1Bv1G188010, TRITD6Av1G215310, TRITD6Av1G153520,
TRITD3Bv1G161890, TRITD5Av1G008780, TRITD6Bv1G213860, TRITD2Av1G278150, TRITD1Av1G142080, TRITD2Bv1G190770, TRITD4Bv1G202420, TRITD4Bv1G035750, TRITD6Av1G085920, TRITD1Av1G088880, TRITD3Av1G287500, TRITD6Bv1G139730

Subgroup 2 (7):
TRITD4Av1G184160 TRITD4Bv1G007870 TRITD4Bv1G021800 TRITD6Av1G037770 TRITD6Bv1G050740 TRITD7Av1G228120 TRITD7Bv1G177350

Subgroup 3 (3):
TRITD2Bv1G193630, TRITD2Bv1G266260, TRITD2Av1G231610

MapMan bin: RNA biosynthesis > transcriptional regulation > C2C2 transcription factor superfamily > GATA trancription factor families
Identifier: 15.5.1.3
Parent bin: RNA biosynthesis > transcriptional regulation > C2C2 transcription factor superfamily
Child terms with annotated genes: RNA biosynthesis > transcriptional regulation > C2C2 transcription factor superfamily > GATA trancription factor families > transcription factor (A/B-GATA) (37); RNA biosynthesis > transcriptional regulation > C2C2 transcription factor superfamily > GATA trancription factor families > transcription factor (C-GATA) (7); RNA biosynthesis > transcriptional regulation > C2C2 transcription factor superfamily > GATA trancription factor families > transcription factor (D-GATA) (3)
